# Photosynthesis > photophosphorylation > photosystem II > photosynthetic acclimation > non-photochemical quenching (NPQ) > qH-type antenna quenching > NPQ-regulatory protein (SOQ1)

Organism: Aegilops tauschii
Source: MapMan bin assignment (PLAZA 5.0)

Genes assigned to this bin (1):
- AET4Gv20476500

Identifier: 1.1.1.5.3.2.2
Parent bin: Photosynthesis > photophosphorylation > photosystem II > photosynthetic acclimation > non-photochemical quenching (NPQ) > qH-type antenna quenching
